Lipoic acid metabolism in Ricinus communis
Subsystem of Path2Models BMID000000141336, a genome-scale metabolic model of Ricinus communis. It holds 4 reactions and 4 genes.
The model assigns no subsystems; reactions are grouped by the KEGG pathway of their KEGG reaction, so a group may be only a fragment of its pathway. Arrows are two-way because the pipeline did not curate directions.

1. protein N6-(octanoyl)lysine:sulfur sulfurtransferase (MNXR60506_i), EC 2.8.1.8
   2 5'-deoxyadenosine + 2 L-methionine zwitterion + a [lipoyl-carrier protein] N6-lipoyl-L-lysine <-> 2 S-adenosyl-L-methionine + Protein N6-(octanoyl)lysine + 2 a sulfur acceptor  (intracellular)
   Genes: LOC8279195 [RCOM_0817880] or LOC8262116 [RCOM_1176060]

2. octanoyl-[acp]:protein N6-octanoyltransferase (MNXR48828_i), EC 2.3.1.181
   apoprotein + octanoyl-[acyl-carrier protein] <-> Protein N6-(octanoyl)lysine + holo-[acyl-carrier protein]  (intracellular)
   Genes: LOC8279650 [RCOM_0251400] or LOC8277328 [RCOM_0597510]

3. lipoyl-[acp]:protein N6-lipoyltransferase (MNXR60508_i), EC 2.3.1.181
   holo-[acyl-carrier protein] + a [lipoyl-carrier protein] N6-lipoyl-L-lysine <-> Lipoyl-[acp] + apoprotein  (intracellular)
   Genes: LOC8279650 [RCOM_0251400] or LOC8277328 [RCOM_0597510]

4. octanoyl-[acp]:sulfur sulfurtransferase (MNXR60507_i), EC 2.8.1.8
   2 5'-deoxyadenosine + 2 L-methionine zwitterion + Lipoyl-[acp] <-> 2 S-adenosyl-L-methionine + 2 a sulfur acceptor + octanoyl-[acyl-carrier protein]  (intracellular)
   Genes: LOC8279195 [RCOM_0817880] or LOC8262116 [RCOM_1176060]